Pathway: Cytoskeleton in muscle cells - Prosopis cineraria
KEGG pathway pcin04820
Organism: Prosopis cineraria (Eukaryotes > Plants > Eudicots > Pea family)
Derived from the reference map by orthology, which does not show that the pathway is active here.
Class: Cellular Processes > Cell motility

Genes:
129288277: AMP deaminase-like [K01490; EC 3.5.4.6]
129290462: AMP deaminase-like isoform X1 [K01490; EC 3.5.4.6]
129300485: AMP deaminase-like isoform X1 [K01490; EC 3.5.4.6]
129311062: probable AMP deaminase [K01490; EC 3.5.4.6]
129307866: enolase 1, chloroplastic [K01689; EC 4.2.1.11]
129317965: cytosolic enolase 3-like isoform X1 [K01689; EC 4.2.1.11]
129319027: enolase [K01689; EC 4.2.1.11]
129320260: enolase [K01689; EC 4.2.1.11]
129285694: LIM domain-containing protein WLIM1-like isoform X1 [K09377]
129288496: LIM domain-containing protein PLIM2b-like [K09377]
129295659: LIM domain-containing protein PLIM2b-like [K09377]
129302976: LIM domain-containing protein WLIM2b-like [K09377]
129303226: LIM domain-containing protein WLIM1 [K09377]
129308001: LIM domain-containing protein WLIM1-like [K09377]
129315823: F-actin-capping protein subunit alpha isoform X1 [K10364]
129314381: probable F-actin-capping protein subunit beta [K10365]
129301369: LOW QUALITY PROTEIN: peroxisomal and mitochondrial division factor 2-like [K10374]
129301522: peroxisomal and mitochondrial division factor 2-like [K10374]
129301872: peroxisomal and mitochondrial division factor 2-like [K10374]
129318839: peroxisomal and mitochondrial division factor 2-like [K10374]
129313548: SUN domain-containing protein 2-like [K19347]
